Caffeine metabolism - Ostrinia nubilalis (European corn borer)
KEGG pathway onu00232
Organism: Ostrinia nubilalis (European corn borer) (Eukaryotes > Animals > Insects > Lepidoptera)
Derived from the reference map by orthology, which does not show that the pathway is active here.
Class: Metabolism > Biosynthesis of other secondary metabolites

Reactions:
* 1-Methylxanthine => 1-Methyluric acid. 1-Methylxanthine + H2O + Oxygen <=> 1-Methyluric acid + Hydrogen peroxide (R07942, EC 1.17.3.2). Catalysed by xanthine dehydrogenase/oxidase: Xdh2 (135072578), ry (135072580), 135075971, 135078109, 135078111, 135078132, 135078139, Aox1 (135078171), 135078174, 135078322, Snmp1 (135078334).
* 1,3,7-Trimethyluric acid => 3,6,8-Trimethylallantoin. 1,3,7-Trimethyluric acid + Oxygen + 2 H2O <=> 3,6,8-Trimethylallantoin + CO2 + Hydrogen peroxide (R07981, EC 1.7.3.3). Catalysed by urate oxidase: Uro (135087981).
* 1,7-Dimethylxanthine => 1,7-Dimethyluric acid. 1,7-Dimethylxanthine + Oxygen + H2O <=> 1,7-Dimethyluric acid + Hydrogen peroxide (R07977, EC 1.17.3.2). Catalysed by xanthine dehydrogenase/oxidase: Xdh2, ry, 135075971, 135078109, 135078111, 135078132, 135078139, Aox1, 135078174, 135078322, Snmp1.
* Theobromine => 3,7-Dimethyluric acid. Theobromine + H2O + Oxygen <=> 3,7-Dimethyluric acid + Hydrogen peroxide (R07978, EC 1.17.3.2). Catalysed by xanthine dehydrogenase/oxidase: Xdh2, ry, 135075971, 135078109, 135078111, 135078132, 135078139, Aox1, 135078174, 135078322, Snmp1.
* 7-Methylxanthine => 7-Methyluric acid. 7-Methylxanthine + Oxygen + H2O <=> 7-Methyluric acid + Hydrogen peroxide (R07979, EC 1.17.3.2). Catalysed by xanthine dehydrogenase/oxidase: Xdh2, ry, 135075971, 135078109, 135078111, 135078132, 135078139, Aox1, 135078174, 135078322, Snmp1.
